MapMan bin: RNA > regulation of transcription > unclassified;RNA > processing > 3' end processing
Species: Chlamydomonas reinhardtii
Database: MapMan bin assignment (MapMan 3, JGI v5.5)
Parent bin: RNA > regulation of transcription > unclassified;RNA > processing
Child terms with annotated genes: RNA > regulation of transcription > unclassified;RNA > processing > 3' end processing > CPSF30 (1)

RNA > regulation of transcription > unclassified;RNA > processing > 3' end processing > CPSF30 (1):
CHLRE_24g755647v5
